UDP-alpha-D-glucuronate biosynthesis in Romboutsia maritimum

Class: Nucleotide-sugar biosynthesis. Proteins placed by automatic annotation (unreviewed entries).

Sub-pathway: UDP-alpha-D-glucuronate from UDP-alpha-D-glucose
Step 1 of 1: UDP-glucose 6-dehydrogenase (EC 1.1.1.22). Genes: CHF27_009450 (A0A371IRR6), CHF27_002090 (A0A371IX04)
  UDP-alpha-D-glucose + 2 NAD(+) + H2O = UDP-alpha-D-glucuronate + 2 NADH + 3 H(+) [RHEA:23596]
